Siroheme biosynthesis in Hydrogenovibrio thermophilus

Class: Porphyrin-containing compound metabolism. Proteins placed by automatic annotation (unreviewed entries).

Sub-pathway: precorrin-2 from uroporphyrinogen III
Step 1 of 1: uroporphyrinogen-III C-methyltransferase (EC 2.1.1.107); sirohydrochlorin ferrochelatase (EC 4.99.1.4); precorrin-2 dehydrogenase (EC 1.3.1.76). Genes: cobA (EPV75_04795, A0A410H2B5)
  uroporphyrinogen III + 2 S-adenosyl-L-methionine = precorrin-2 + 2 S-adenosyl-L-homocysteine + H(+) [RHEA:32459]
  siroheme + 2 H(+) = sirohydrochlorin + Fe(2+) [RHEA:24360]
  precorrin-2 + NAD(+) = sirohydrochlorin + NADH + 2 H(+) [RHEA:15613]
